OR52K2
Organism: Homo sapiens
Evidence: text mining, prediction, high-throughput screens or automatic expansion of pathway diagrams; not curated as such by hand
Identifier: Q8NGK3
Protein name: Olfactory receptor 52K2

Text-mined or predicted regulation:
- Transcription factors without a cited paper, each regulates transcription of OR52K2: TP53 [PAZAR, DoRothEA confidence D]

Intercellular roles and location: cell surface, plasma membrane, receptor, transmembrane